Glutathione metabolism in Hymenobacter metallilatus

Class: Sulfur metabolism. Proteins placed by automatic annotation (unreviewed entries).

Member: gamma-glutamyltransferase (EC 2.3.2.2); glutathione gamma-glutamate hydrolase (EC 3.4.19.13). Genes: ggt (EI290_04875, A0A428JRT2)
  an N-terminal (5-L-glutamyl)-[peptide] + an alpha-amino acid = 5-L-glutamyl amino acid + an N-terminal L-alpha-aminoacyl-[peptide] [RHEA:23904]
  an S-substituted glutathione + H2O = an S-substituted L-cysteinylglycine + L-glutamate [RHEA:59468]
  glutathione + H2O = L-cysteinylglycine + L-glutamate [RHEA:28807]
